# Protein modification > phosphorylation > TKL protein kinase superfamily > MLK protein kinase families

Organism: Panicum hallii
Source: MapMan bin assignment (PLAZA 5.0)

Protein modification > phosphorylation > TKL protein kinase superfamily > MLK protein kinase families > protein kinase (MLK-I) (2):
Pahal.3G161100, Pahal.5G239800

Protein modification > phosphorylation > TKL protein kinase superfamily > MLK protein kinase families > protein kinase (MLK-II) (1):
- Pahal.4G072100

Protein modification > phosphorylation > TKL protein kinase superfamily > MLK protein kinase families > protein kinase (MLK-PP2C) (1):
- Pahal.5G292900

Identifier: 18.4.1.31
Parent bin: Protein modification > phosphorylation > TKL protein kinase superfamily
Child terms with annotated genes: Protein modification > phosphorylation > TKL protein kinase superfamily > MLK protein kinase families > protein kinase (MLK-I) (2); Protein modification > phosphorylation > TKL protein kinase superfamily > MLK protein kinase families > protein kinase (MLK-II) (1); Protein modification > phosphorylation > TKL protein kinase superfamily > MLK protein kinase families > protein kinase (MLK-PP2C) (1)
